S-adenosyl-L-methionine cycle

Organism: Vigna radiata
Source: Plant Reactome R-VRA-1119501; GO: L-methionine cycle (GO:0033353)

Inferred computationally, by protein orthology, from the curated rice pathway; names of forms and residue numbers follow that pathway's proteins.

Part of: Amino acid metabolism

Steps in order:

(1) Adenosylhomocysteinase
Equation: AdoHcy + H2O → LHCYS + Ade-Rib
Takes place in: cytosol
Catalyst: LOC106756231, adenosylhomocysteinase activity (EC 3.13.2.1)
Where:
  AdoHcy = S-adenosyl-L-homocysteine zwitterion
  LHCYS = L-homocysteine
  Ade-Rib = adenosine
Followed by: step 2

(2) 5-methyltetrahydropteroyltriglutamate--homocysteine S-methyltransferase
Equation: LHCYS + 5-methyltetrahydropteroyltri-L-glutamate → L-Met + tetrahydropteroyltri-L-glutamate
Takes place in: cytosol
Catalyst: Homologues of 5-methyltetrahydropteroyltriglutamate--homocysteine methyltransferase (LOC_OS12G42876.1), 5-methyltetrahydropteroyltriglutamate-homocysteine S-methyltransferase activity (EC 2.1.1.14)
Where:
  5-methyltetrahydropteroyltri-L-glutamate = 5-methyltetrahydropteroyltri-L-glutamic acid
  L-Met = L-methionine zwitterion
  tetrahydropteroyltri-L-glutamate = tetrahydropteroyltri-L-glutamic acid
  Homologues of 5-methyltetrahydropteroyltriglutamate--homocysteine methyltransferase (LOC_OS12G42876.1) = any of LOC106775874, LOC106772116, LOC106753903
Follows, from another pathway: cystathionine beta-lyase (in Methionine biosynthesis II)

Members (4): LOC106753903, LOC106756231, LOC106772116, LOC106775874